# Cell wall organisation > pectin > homogalacturonan > biosynthesis > GAUT1:GAUT7 galacturonosyltransferase heterodimer

Organism: Cucumis sativus
Source: MapMan bin assignment (MapMan store resource 536)

Cell wall organisation > pectin > homogalacturonan > biosynthesis > GAUT1:GAUT7 galacturonosyltransferase heterodimer > component GAUT1 (1):
csav3_6g006000

Cell wall organisation > pectin > homogalacturonan > biosynthesis > GAUT1:GAUT7 galacturonosyltransferase heterodimer > component GAUT7 (1):
- csav3_4g013490

Identifier: 21.3.1.1.1
Parent bin: Cell wall organisation > pectin > homogalacturonan > biosynthesis
Child terms with annotated genes: Cell wall organisation > pectin > homogalacturonan > biosynthesis > GAUT1:GAUT7 galacturonosyltransferase heterodimer > component GAUT1 (1); Cell wall organisation > pectin > homogalacturonan > biosynthesis > GAUT1:GAUT7 galacturonosyltransferase heterodimer > component GAUT7 (1)
